Protein biosynthesis > ribosome biogenesis > rRNA biosynthesis > rRNA transcription > rDNA chromatin transcription factor (NCL)
Tripterygium wilfordii, MapMan bin assignment (PLAZA 5.0)

Identifier: 17.1.1.1.1
Parent bin: Protein biosynthesis > ribosome biogenesis > rRNA biosynthesis > rRNA transcription

Genes assigned to this bin (2):
- TWI53G1249
- TWI74G1649
